Organism: Aegotheles bennettii. Proteins placed by automatic annotation (unreviewed entries).

Sub-pathway: phosphatidylglycerol from CDP-diacylglycerol
Step 1 of 2: CDP-diacylglycerol--glycerol-3-phosphate 1-phosphatidyltransferase (EC 2.7.8.5). Genes: Pgs1 (AEGBEN_R12337, A0A7K6TRG2)
  a CDP-1,2-diacyl-sn-glycerol + sn-glycerol 3-phosphate = a 1,2-diacyl-sn-glycero-3-phospho-(1'-sn-glycero-3'-phosphate) + CMP + H(+) [RHEA:12593]

Pathway: phosphatidylglycerol biosynthesis (phospholipid metabolism) in Aegotheles bennettii.
